Organism: Pisum sativum
Source: MapMan bin assignment (PLAZA 5.0)

Genes assigned to this bin (1):
- Psat0s3022g0080

MapMan bin: RNA processing > organelle machinery > pre-mRNA splicing > plastidial RNA splicing > group-II intron splicing > splicing factor (mTERF4)
Identifier: 16.11.4.1.1.6
Parent bin: RNA processing > organelle machinery > pre-mRNA splicing > plastidial RNA splicing > group-II intron splicing
